# Carotenoid biosynthesis - Tamlana sp. s12
KEGG pathway tay00906
Organism: Tamlana sp. s12 (Prokaryotes > Bacteria > Bacteroidota > Tamlana)
Derived from the reference map by orthology, which does not show that the pathway is active here.
Class: Metabolism > Metabolism of terpenoids and polyketides

## Lycopene biosynthesis, geranylgeranyl-PP => lycopene (module M00097, complete in this genome)
Step 1: Geranylgeranyl diphosphate => Prephytoene diphosphate. 2 Geranylgeranyl diphosphate <=> Diphosphate + Prephytoene diphosphate (R02065, EC 2.5.1.32). Catalysed by 15-cis-phytoene synthase: JJL45_09460.
Step 2: Prephytoene diphosphate => 15-cis-Phytoene. Prephytoene diphosphate <=> Diphosphate + 15-cis-Phytoene (R04218, EC 2.5.1.32). Catalysed by 15-cis-phytoene synthase: JJL45_09460.
Step 3: 15-cis-Phytoene => 15,9'-dicis-Phytofluene. Reaction R09653. No gene is listed for this step.
Step 4: 15,9'-dicis-Phytofluene => 9,15,9'-tricis-zeta-Carotene. Reaction R09654. No gene is listed for this step.
Step 5: 9,15,9'-tricis-zeta-Carotene => 9,9'-dicis-zeta-Carotene. Reaction R09655. No gene is listed for this step.
Step 6: 9,9'-dicis-zeta-Carotene => 7,9,9'-tricis-Neurosporene. Reaction R09656. No gene is listed for this step.
Step 7: 7,9,9'-tricis-Neurosporene => 7,9,7',9'-tetracis-Lycopene. Reaction R09658. No gene is listed for this step.
Step 8: 7,9,7',9'-tetracis-Lycopene => Lycopene. Reaction R07512. No gene is listed for this step.
Step 9: From the product of step 2: 15-cis-Phytoene => all-trans-Phytofluene. 15-cis-Phytoene + Acceptor <=> all-trans-Phytofluene + Reduced acceptor (R09692, EC 1.3.99.28, 1.3.99.29, 1.3.99.31). Catalysed by phytoene desaturase: crtI (JJL45_09455).
Step 10: all-trans-Phytofluene => all-trans-zeta-Carotene. all-trans-Phytofluene + Acceptor <=> all-trans-zeta-Carotene + Reduced acceptor (R04787, EC 1.3.99.28, 1.3.99.29, 1.3.99.31). Catalysed by phytoene desaturase: crtI.
Step 11: all-trans-zeta-Carotene => all-trans-Neurosporene. all-trans-zeta-Carotene + Reduced acceptor + Oxygen <=> all-trans-Neurosporene + 2 H2O + Acceptor (R04798, EC 1.3.99.26, 1.3.99.28, 1.3.99.31). Catalysed by phytoene desaturase: crtI.
Step 12: all-trans-Neurosporene => Lycopene. all-trans-Neurosporene + Reduced acceptor + Oxygen <=> Lycopene + Acceptor + 2 H2O (R04800, EC 1.3.99.26, 1.3.99.31). Catalysed by phytoene desaturase: crtI.

## Zeaxanthin biosynthesis, lycopene => beta-carotene => zeaxanthin (module M01045, partly present)
Step 1: Lycopene => gamma-Carotene. Reaction R05341. No gene is listed for this step.
Step 2: gamma-Carotene => beta-Carotene. Reaction R03824. No gene is listed for this step.
Step 3: beta-Carotene => beta-Cryptoxanthin. beta-Carotene + 2 Reduced ferredoxin + H+ + Oxygen <=> beta-Cryptoxanthin + 2 Oxidized ferredoxin + H2O (R07558, EC 1.14.15.24). Catalysed by beta-carotene 3-hydroxylase: JJL45_09470.
Step 4: beta-Cryptoxanthin => Zeaxanthin. beta-Cryptoxanthin + 2 Reduced ferredoxin + H+ + Oxygen <=> Zeaxanthin + 2 Oxidized ferredoxin + H2O (R07559, EC 1.14.15.24). Catalysed by beta-carotene 3-hydroxylase: JJL45_09470.

## Further reactions
alpha-Carotene => Zeinoxanthin. alpha-Carotene + 2 Reduced ferredoxin + H+ + Oxygen <=> Zeinoxanthin + 2 Oxidized ferredoxin + H2O (R07530, EC 1.14.15.24). Catalysed by beta-carotene 3-hydroxylase: JJL45_09470.
Canthaxanthin => Phoenicoxanthin. Canthaxanthin + 2 Reduced ferredoxin + H+ + Oxygen <=> Phoenicoxanthin + 2 Oxidized ferredoxin + H2O (R07568, EC 1.14.15.24). Catalysed by beta-carotene 3-hydroxylase: JJL45_09470.
Phoenicoxanthin => Astaxanthin. Phoenicoxanthin + 2 Reduced ferredoxin + H+ + Oxygen <=> Astaxanthin + 2 Oxidized ferredoxin + H2O (R07572, EC 1.14.15.24). Catalysed by beta-carotene 3-hydroxylase: JJL45_09470.
Prephytoene diphosphate => 15-cis-Phytoene. Prephytoene diphosphate <=> all-trans-Phytoene + Diphosphate (R07270, EC 2.5.1.32). Catalysed by 15-cis-phytoene synthase: JJL45_09460.
alpha-Cryptoxanthin => Lutein. alpha-Cryptoxanthin + 2 Reduced ferredoxin + H+ + Oxygen <=> Lutein + 2 Oxidized ferredoxin + H2O (R07851, EC 1.14.15.24). Catalysed by beta-carotene 3-hydroxylase: JJL45_09470.
Echinenone => 3'-Hydroxyechinenone. Echinenone + 2 Reduced ferredoxin + H+ + Oxygen <=> 3'-Hydroxyechinenone + 2 Oxidized ferredoxin + H2O (R07561, EC 1.14.15.24). Catalysed by beta-carotene 3-hydroxylase: JJL45_09470.
3'-Hydroxyechinenone => Adonixanthin. 3'-Hydroxyechinenone + 2 Reduced ferredoxin + H+ + Oxygen <=> Adonixanthin + 2 Oxidized ferredoxin + H2O (R07569, EC 1.14.15.24). Catalysed by beta-carotene 3-hydroxylase: JJL45_09470.
Echinenone => 3-Hydroxyechinenone. Echinenone + 2 Reduced ferredoxin + H+ + Oxygen <=> 3-Hydroxyechinenone + 2 Oxidized ferredoxin + H2O (R07562, EC 1.14.15.24). Catalysed by beta-carotene 3-hydroxylase: JJL45_09470.
3-Hydroxyechinenone => Adonixanthin. 3-Hydroxyechinenone + 2 Reduced ferredoxin + H+ + Oxygen <=> Adonixanthin + 2 Oxidized ferredoxin + H2O (R07570, EC 1.14.15.24). Catalysed by beta-carotene 3-hydroxylase: JJL45_09470.

## Modules complete in this genome
Lycopene biosynthesis, geranylgeranyl-PP => lycopene (M00097)
